Clusters of the STRING functional association network
Organism: Sus scrofa

Mixed, incl. Renal vesicle induction, and Runx, central domain superfamily: COL10A1, ADAMTS5, MMP13, SOX9, RUNX2
Mixed, incl. Keratan sulfate degradation, and Small leucine-rich proteoglycan, class I, decorin/asporin/byglycan: DCN, LUM, FBN1, ASPN, OMD, POSTN, HAPLN1, FMOD, BGN, DPT, CCN2, OGN, PRELP, ACAN
Mixed, incl. Activation of protein kinase A activity, and Small leucine-rich proteoglycan, class I, decorin/asporin/byglycan: DCN, LUM, FBN1, FMOD, BGN
Keratan sulfate degradation, and Small leucine-rich proteoglycan, class I, decorin/asporin/byglycan: ASPN, OMD, DPT, OGN, PRELP
Elastic fibre formation, and Carboxypeptidase regulatory-like domain: LOXL1, FBLN5, BMP1, LOXL4, FBLN2, CILP2, LOX, FBN3, ADAMTS17, SVEP1, LOXL2, ELN, MFAP4, EMILIN1, TGM2, FBN2, MFAP2, LOXL3, MFAP5, LTBP2
Lysyl oxidase, and Microfibril: LOXL1, FBLN5, BMP1, LOXL4, LOX, FBN3, ADAMTS17, LOXL2, ELN, FBN2, MFAP2, LOXL3, MFAP5
Microfibril-associated glycoprotein, and Lysyl oxidase: LOXL1, FBLN5, LOX, ELN, MFAP2, MFAP5
Mixed, incl. Cartilage intermediate layer protein 1/2, and ERBB3 signaling pathway: COCH, MYOC, ANGPTL7, ITGBL1, CILP
Putative peptidoglycan binding domain, and Tissue inhibitor of metalloproteinase, conserved site: HTRA3, MMP17, MMP24, TIMP4, MMP15
Mixed, incl. TGF beta-induced protein/periostin, and Transmembrane glycoprotein EPCAM/Trop-2: TACSTD2, ADAMDEC1, TGFBI, ECM1, ADAMTSL4
Mixed, incl. Parathyroid hormone, and Osteocalcin/matrix Gla protein: PTH2, BGLAP, PHEX, PTH, PTH2R, DLX5, PTHLH, SP7, MEPE, MGP, PTH1R, SPARC
Osteocalcin/matrix Gla protein, and Basement membrane: BGLAP, DLX5, SP7, MGP, SPARC
Parathyroid hormone, and Parathyroid hormone receptor activity: PTH2, PTH, PTH2R, PTHLH, PTH1R
Mixed, incl. Mimecan/Epiphycan/Opticin, and Growth-Arrest-Specific Protein 2 Domain: EPYC, CD93, GAS2, MMRN2, MATN4
Mixed, incl. Peptidyl-lysine hydroxylation, and Interferon-induced transmembrane protein: PRRX2, RCN1, P3H1, SLC2A3, TMEM38B, VGLL3, PTPN12, ZFR2, SERPINF1, TGFB1I1, MATK, IFITM5, EFEMP2, PSTPIP1, IFITM10, P3H4, LOC100514433, FKBP10, B4GALNT4
Mixed, incl. TDU repeat, and Paxillin family: PRRX2, RCN1, VGLL3, PTPN12, ZFR2, TGFB1I1, MATK, EFEMP2, PSTPIP1, FKBP10
Mixed, incl. TDU repeat, and Paired mesoderm homeobox protein 1/2: PRRX2, RCN1, VGLL3, EFEMP2, FKBP10
Mixed, incl. Paxillin family, and CSK-like, SH2 domain: PTPN12, ZFR2, TGFB1I1, MATK, PSTPIP1
Mixed, incl. NUT protein, and TRIC channel: P3H1, SLC2A3, TMEM38B, SERPINF1, P3H4, LOC100514433
DEAD-box helicase, OB fold, and RNA helicase, DEAD-box type, Q motif: DDX53, DDX25, DDX42, DHX40, DDX59, DHX32, DHX34, DHX57, DHX33, DDX51, DDX19A
Mixed, incl. GON domain, and Putative cell signalling: ADAMTS9, DHRS13, FAM131A, NOSTRIN, COL19A1
Hyaluronan metabolism, and Fused antrum stage: STAB2, CEMIP2, ITIH5, HYAL2, PTX3, TNFAIP6, LYVE1, HAS3, SHAS2, HYAL1, ADAMTS1, HAS1
Hyaluronan metabolism, and Cell surface hyaluronidase, PANDER-like domain: STAB2, CEMIP2, ITIH5, HYAL2, LYVE1, HAS1
DEAD-box helicase, OB fold, and Chromatoid body: DDX53, DDX25, DHX40, DHX32, DDX51
Mixed, incl. Regulation of Insulin-like Growth Factor (IGF) transport and uptake by Insulin-like Growth Factor Binding Proteins (IGFBPs), and Amelogenesis: NRDE2, PAPPA, TUFT1, IGFALS, IGFBP7, AMTN, AMBN, SPARCL1, ODAM, OR13H1, LOC100514444, ONECUT3, MMP20, IGFBP1, FAM20A, IGFBP4, FJX1, KLK4, WDR72, IGFBP5, FAM20C, CHRDL1, GPR68, CALU, GASK1B, A0A287A8D0_PIG, C6orf62, MOSMO, MFGE8, FAM20B, LOC100621494, LOC110259263, FAM214A, LOC100625180, ISX, FAM83H, LOC100514087, LOC100156062, IGF2, IGFBP2, SLC24A4, ENAM, LOC106510284, IGFBP6, A0A5G2RI39_PIG, AMELY, NUCB1
Mixed, incl. Amelogenesis, and Biomineralization: TUFT1, AMTN, AMBN, SPARCL1, ODAM, OR13H1, LOC100514444, ONECUT3, MMP20, FAM20A, FJX1, KLK4, WDR72, FAM20C, CHRDL1, GPR68, CALU, GASK1B, C6orf62, MOSMO, MFGE8, FAM20B, LOC100621494, FAM214A, ISX, FAM83H, LOC100514087, LOC100156062, SLC24A4, ENAM, LOC106510284, AMELY, NUCB1
Mixed, incl. Amelogenesis, and Biomineralization: TUFT1, AMTN, AMBN, SPARCL1, ODAM, ONECUT3, MMP20, FAM20A, FJX1, KLK4, WDR72, FAM20C, CHRDL1, CALU, GASK1B, C6orf62, MOSMO, MFGE8, FAM20B, LOC100621494, FAM214A, FAM83H, LOC100156062, SLC24A4, ENAM, LOC106510284, AMELY, NUCB1
Mixed, incl. Amelogenesis, and Biomineralization: TUFT1, AMTN, AMBN, SPARCL1, ODAM, ONECUT3, MMP20, FAM20A, KLK4, WDR72, FAM20C, CHRDL1, CALU, MFGE8, LOC100621494, FAM214A, FAM83H, LOC100156062, SLC24A4, ENAM, LOC106510284, AMELY, NUCB1
Amelogenesis, and Biomineralization: TUFT1, AMTN, AMBN, SPARCL1, ODAM, ONECUT3, MMP20, FAM20A, KLK4, WDR72, FAM20C, FAM214A, FAM83H, SLC24A4, ENAM, AMELY
Biomineralization, and FAM20, C-terminal: TUFT1, AMTN, AMBN, SPARCL1, ODAM, MMP20, FAM20A, KLK4, FAM20C, ENAM, AMELY
Structural constituent of tooth enamel, and Amelogenesis: AMBN, MMP20, KLK4, ENAM, AMELY
Mixed, incl. Nucleobindin, and Apolipoprotein L: CALU, MFGE8, LOC100621494, LOC100156062, NUCB1
Mixed, incl. FAM198 protein, and FAM20, C-terminal: FJX1, GASK1B, C6orf62, MOSMO, FAM20B
Mixed, incl. Positive regulation of osteoclast development, and Enteric nervous system development: OR13H1, LOC100514444, GPR68, ISX, LOC100514087
Mixed, incl. Insulin-like growth factor II binding, and Pappalysin-1/2: NRDE2, PAPPA, IGFALS, IGFBP7, IGFBP1, IGFBP4, IGFBP5, A0A287A8D0_PIG, LOC110259263, LOC100625180, IGF2, IGFBP2, IGFBP6, A0A5G2RI39_PIG
Insulin-like growth factor binding protein complex, and Insulin-like growth factor binding protein-related protein (IGFBP-rP), MAC25: IGFALS, IGFBP7, IGFBP1, IGFBP5, IGFBP6
Mixed, incl. Pappalysin-1/2, and Positive regulation of RNA export from nucleus: NRDE2, PAPPA, A0A287A8D0_PIG, LOC110259263, LOC100625180, A0A5G2RI39_PIG
Mixed, incl. Filamentous actin, and Cell-extracellular matrix interactions: PARVB, PARVG, CRIP3, KLHL33, PRDM12, FERMT1, PDLIM2, PDLIM1, IQSEC2, OR11L1, PDLIM4, OR6X1, PDLIM3, DCAF17, ILK, MESD, LIMS2, TLNRD1, PDLIM5, ZNF3, NKIRAS1, MAST3, LDB3, FLNA, SPECC1L, LIMD2, FBLIM1, SPECC1, DUSP22, TNIK, MICAL2-2, HMCN1, ZNF570, PDLIM7, LIMS1, PRSS23, SMTNL1, FERMT3, RSU1, A0A5G2QFB6_PIG, FERMT2, EHBP1L1, GPR160, PARVA, A0A5G2QNQ2_PIG, BBOF1, VPS13A, MARCHF1, IFI30
Mixed, incl. Cell-extracellular matrix interactions, and Filamentous actin: PARVB, PARVG, CRIP3, KLHL33, FERMT1, PDLIM2, PDLIM1, PDLIM3, ILK, MESD, LIMS2, TLNRD1, PDLIM5, ZNF3, NKIRAS1, LDB3, FLNA, SPECC1L, LIMD2, FBLIM1, SPECC1, DUSP22, MICAL2-2, ZNF570, PDLIM7, LIMS1, SMTNL1, FERMT3, RSU1, A0A5G2QFB6_PIG, FERMT2, EHBP1L1, PARVA, A0A5G2QNQ2_PIG
Cell-extracellular matrix interactions, and Filamentous actin: PARVB, PARVG, KLHL33, FERMT1, PDLIM2, PDLIM1, PDLIM3, ILK, LIMS2, PDLIM5, ZNF3, NKIRAS1, LDB3, FLNA, SPECC1L, LIMD2, FBLIM1, SPECC1, DUSP22, MICAL2-2, PDLIM7, LIMS1, SMTNL1, FERMT3, RSU1, A0A5G2QFB6_PIG, FERMT2, EHBP1L1, PARVA
